Exchange/demand reaction in Staphylococcus capitis SK14
Subsystem of AGORA2 Staphylococcus capitis SK14, a genome-scale metabolic model of Staphylococcus capitis SK14, version 2.01. It holds 179 reactions and 123 genes.

1. Demand for ATP, Cytosolic (DM_atp_c_)
   ATP + Water -> ADP + proton + hydrogenphosphate  (cytosol)

2. DNA replication (dreplication)
   -> DNA replication  (cytosol)
   Genes: (STACA0001_RS05690 or WP_002434154.1) and STACA0001_RS05120 and STACA0001_RS09455 and STACA0001_RS11235 and STACA0001_RS05115 and STACA0001_RS05710 and STACA0001_RS06375 and unknown gene and (WP_002436575.1 or STACA0001_RS11005) and STACA0001_RS05040 and STACA0001_RS06305 and (STACA0001_RS11800 or STACA0001_RS10885) and (WP_002434425.1 or WP_002435780.1 or STACA0001_RS05985 or STACA0001_RS08690) and STACA0001_RS04465 and STACA0001_RS09255 and (STACA0001_RS05695 or WP_037579198.1) and unknown gene and STACA0001_RS08035 and STACA0001_RS05715 and STACA0001_RS04470 and STACA0001_RS07915 and STACA0001_RS09250 and (WP_002436312.1 or STACA0001_RS10250)

3. Protein biosynthesis (pbiosynthesis)
   -> Protein biosynthesis  (cytosol)
   Genes: STACA0001_RS11070 and (STACA0001_RS06510 or STACA0001_RS11270) and STACA0001_RS01950 and STACA0001_RS09665 and STACA0001_RS09475 and STACA0001_RS01835 and (STACA0001_RS04355 or STACA0001_RS05380) and STACA0001_RS01905 and STACA0001_RS04025 and STACA0001_RS01995 and STACA0001_RS08060 and STACA0001_RS06655 and STACA0001_RS09585 and STACA0001_RS10320 and STACA0001_RS01840 and STACA0001_RS01915 and STACA0001_RS03705 and STACA0001_RS01830 and (WP_002436813.1 or STACA0001_RS11110) and unknown gene and STACA0001_RS01925 and unknown gene and STACA0001_RS10220 and STACA0001_RS07635 and STACA0001_RS01910 and STACA0001_RS02330 and STACA0001_RS01880 and STACA0001_RS09460 and STACA0001_RS05990 and STACA0001_RS10890 and STACA0001_RS04115 and STACA0001_RS04065 and STACA0001_RS09235 and STACA0001_RS05980 and STACA0001_RS04030 and STACA0001_RS09230 and STACA0001_RS07975 and STACA0001_RS04955 and STACA0001_RS07825 and STACA0001_RS01890 and STACA0001_RS09670 and (WP_002435167.1 or STACA0001_RS07930) and STACA0001_RS10305 and STACA0001_RS11205 and STACA0001_RS04055 and STACA0001_RS09715 and STACA0001_RS01920 and STACA0001_RS09595 and STACA0001_RS01855 and STACA0001_RS01885 and STACA0001_RS01965 and unknown gene and STACA0001_RS01825 and STACA0001_RS05720 and STACA0001_RS01955 and STACA0001_RS05675 and STACA0001_RS01990 and STACA0001_RS01865 and STACA0001_RS06455 and STACA0001_RS04060 and unknown gene and STACA0001_RS01875 and STACA0001_RS04105 and STACA0001_RS01845 and STACA0001_RS09225 and STACA0001_RS09480 and STACA0001_RS01945 and STACA0001_RS05645 and STACA0001_RS01850 and STACA0001_RS10940 and STACA0001_RS08805 and STACA0001_RS01860 and STACA0001_RS01900 and (STACA0001_RS04360 or STACA0001_RS01895) and STACA0001_RS01870 and STACA0001_RS10135 and STACA0001_RS07630

4. RNA transcription (rtranscription)
   -> RNA transcription  (cytosol)
   Genes: STACA0001_RS10310 and unknown gene and STACA0001_RS04040 and STACA0001_RS04045 and STACA0001_RS04970 and STACA0001_RS05615 and unknown gene and STACA0001_RS10170 and STACA0001_RS01960 and (STACA0001_RS05725 or WP_002434022.1) and (STACA0001_RS11780 or STACA0001_RS11775 or STACA0001_RS11010) and STACA0001_RS05620 and (WP_002435159.1 or WP_002433421.1 or STACA0001_RS08030)

Boundary reactions, cytosol, leaves the system: 4-Hydroxy-benzyl alcohol; 5-deoxyribose; Sodium; Biotin; 5-Deoxyadenosine; teichuronic acid (GlcA + GalNac, 45 repeating unit); [ThiS protein].

Boundary reactions, cytosol, both ways: 4,5-dihydroxy-2,3-pentanedione; Produced biomass; Peptidoglycan polymer (n-1 subunits); Sulfur; Thiocarboxy-[ThiS protein].

Boundary reactions, extracellular space, both ways: 1,2-Diacyl-sn-glycerol (dioctadecanoyl, n-C18:0); 2-Oxobutanoate; L-dopa; 4-Amino-5-hydroxymethyl-2-methylpyrimidine; 5-Aminosalicylic Acid (Mesalamine); 7-Aminoclonazepam; chenodeoxycholate; Acetate; N-Acetyl-5-Aminosalicylic Acid; N-acetyl-D-glucosamine; N-Acetylisoniazid; Adenosine; Adenosylcobalamin; 2-Oxoglutarate; D-alanine; L-alanine; L-alanyl-L-aspartate; L-alanyl-L-glutamine; L-alanyl-L-glutamate; L-alanylglycine; L-alanyl-L-histidine; L-alanyl-L-leucine; L-alanyl-L-threonine; 7-Amino Nitrozepam; L-arabinose; Arbutin; L-arginine; Arsenobetaine; L-asparagine; arsenite; arsenate; L-aspartate; Biotin; benzoate; Benzamide; calcium(2+); Cadmium; L-cysteinylglycine; Chloramphenicol; Choline; Cholate; Choline sulfate; Citrate; Chloride; Carbon dioxide; Co2+; L-Carnitine; crotonobetaine; Cu2+; L-cysteine; Cytidine; Clonazepam; 2-deoxyadenosine; deoxycholic acid; Deoxycytidine; Dextrin; Gemcitabine; 2,2-Difluorodeoxyuridine; glycochenodeoxycholate; Deoxyguanosine; Diacetyl; Deoxyinosine; Dopamine; 2-deoxy-D-ribose; Deoxyuridine; Fe2+; Fe3+; Ferrichrome; Folate; Formate; D-Fructose; galactitol; D-Glucosamine; gamma-butyrobetaine; glycocholate; D-glucose; D-gluconate; L-glutamine; L-glutamate; Glycine; Glycyl-L-asparagine; Glycyl-L-aspartate; glycine betaine; Glycerol; Gly-Cys; Glycyl-L-glutamine; Glycyl-L-glutamate; Glycylleucine; Glycyl-L-methionine; Glycylphenylalanine; Glycylproline; Glycyl-L-tyrosine; proton; Water; Hg2+; L-histidine; L-isoleucine; Inosine; Isoniazid; potassium; D-lactate; L-lactate; Lactose; L-leucine; L-lysine; L-malate; Maltose; D-Mannose; D-Methionine; L-methionine; L-methionyl-L-alanine; L-methionine-R-sulfoxide; L-Methionine Sulfoxide; magnesium; Mn2+; D-Mannitol; Menaquinone 7; Menaquinone 8; Sodium; Nitrosochloramphenicol; Ammonium; nickel; NMN; Nitrite; Nitrate; Nitrazepam, Benzalin, Neozepam; O2; Ornithine; oxalate(2-); Lead; Protoheme; hydrogenphosphate; (R)-Pantothenate; Diphosphate; L-proline; Putrescine; R406; R788 (Fostamatinib); D-ribose; Riboflavin; Salicin; D-glucitol; D-serine; L-serine; Siroheme; sulfate; Spermidine; Succinate; Sucrose; Taurine.

Boundary reactions, extracellular space, both ways: taurocholate; taurochenodeoxycholate; Taurodeoxycholic acid; Thiamin; Thymidine; Trehalose; L-tyrosine; uracil; Urea; Uridine; L-valine; Xanthine; Zinc.

Genes: STACA0001_RS05690, WP_002434154.1, STACA0001_RS05120, STACA0001_RS09455, STACA0001_RS11235, STACA0001_RS05115, STACA0001_RS05710, STACA0001_RS06375, WP_002436575.1, STACA0001_RS11005, STACA0001_RS05040, STACA0001_RS06305, STACA0001_RS11800, STACA0001_RS10885, WP_002434425.1, WP_002435780.1, STACA0001_RS05985, STACA0001_RS08690, STACA0001_RS04465, STACA0001_RS09255, STACA0001_RS05695, WP_037579198.1, STACA0001_RS08035, STACA0001_RS05715, STACA0001_RS04470, STACA0001_RS07915, STACA0001_RS09250, WP_002436312.1, STACA0001_RS10250, STACA0001_RS11070, STACA0001_RS06510, STACA0001_RS11270, STACA0001_RS01950, STACA0001_RS09665, STACA0001_RS09475, STACA0001_RS01835, STACA0001_RS04355, STACA0001_RS05380, STACA0001_RS01905, STACA0001_RS04025, STACA0001_RS01995, STACA0001_RS08060, STACA0001_RS06655, STACA0001_RS09585, STACA0001_RS10320, STACA0001_RS01840, STACA0001_RS01915, STACA0001_RS03705, STACA0001_RS01830, WP_002436813.1, STACA0001_RS11110, STACA0001_RS01925, STACA0001_RS10220, STACA0001_RS07635, STACA0001_RS01910, STACA0001_RS02330, STACA0001_RS01880, STACA0001_RS09460, STACA0001_RS05990, STACA0001_RS10890, STACA0001_RS04115, STACA0001_RS04065, STACA0001_RS09235, STACA0001_RS05980, STACA0001_RS04030, STACA0001_RS09230, STACA0001_RS07975, STACA0001_RS04955, STACA0001_RS07825, STACA0001_RS01890, STACA0001_RS09670, WP_002435167.1, STACA0001_RS07930, STACA0001_RS10305, STACA0001_RS11205, STACA0001_RS04055, STACA0001_RS09715, STACA0001_RS01920, STACA0001_RS09595, STACA0001_RS01855, STACA0001_RS01885, STACA0001_RS01965, STACA0001_RS01825, STACA0001_RS05720, STACA0001_RS01955, STACA0001_RS05675, STACA0001_RS01990, STACA0001_RS01865, STACA0001_RS06455, STACA0001_RS04060, STACA0001_RS01875, STACA0001_RS04105, STACA0001_RS01845, STACA0001_RS09225, STACA0001_RS09480, STACA0001_RS01945, STACA0001_RS05645, STACA0001_RS01850, STACA0001_RS10940, STACA0001_RS08805, STACA0001_RS01860, STACA0001_RS01900, STACA0001_RS04360, STACA0001_RS01895, STACA0001_RS01870, STACA0001_RS10135, STACA0001_RS07630, STACA0001_RS10310, STACA0001_RS04040, STACA0001_RS04045, STACA0001_RS04970, STACA0001_RS05615, STACA0001_RS10170, STACA0001_RS01960, STACA0001_RS05725, WP_002434022.1, STACA0001_RS11780, STACA0001_RS11775, STACA0001_RS11010, STACA0001_RS05620, WP_002435159.1, WP_002433421.1, STACA0001_RS08030